Gut microbiome atlas model msp_0290: Sphingolipid metabolism
Organism: Anaeromassilibacillus sp. Marseille-P3876 (metagenomic species pangenome msp_0290)
5 reactions.
The model file names no subsystems; reactions are grouped by the subsystem or pathway that their identifiers have in BiGG, VMH, KEGG or MetaCyc, so a group may be only a fragment of its pathway.

reaction | equation | compartment | EC | gene rule | PMID
rxn02409: beta-D-Galactosyl-1,4-beta-D-glucosylceramide galactohydrolase | H2O + LacCer → beta D-Galactose + Glucocerebroside | cytosol | 3.2.1.23 | - | -
rxn01089: D-Glucosyl-N-acylsphingosine glucohydrolase | H2O + Glucocerebroside → D-Glucose + Ceramide | cytosol | 3.2.1.45 | - | -
rxn06798: Sulfatide sulfohydrolase | H2O + Sulfatide → Sulfate + H+ + Cerebroside | cytosol | 3.1.6.1, 3.1.6.8 | - | -
rxn11567: beta-D-Galactosyl-1,4-beta-D-glucosylceramide galactohydrolase | H2O + LacCer → Galactose + Glucocerebroside | cytosol | 3.2.1.23 | - | -
rxn11587: Digalactosylceramide galactohydrolase | H2O + Digalactosylceramide → Galactose + Cerebroside | cytosol | 3.2.1.22 | - | -